Glycine biosynthesis in Azospirillum ramasamyi

Class: Amino-acid biosynthesis. Proteins placed by automatic annotation (unreviewed entries).

Sub-pathway: glycine from L-serine
Step 1 of 1: glycine hydroxymethyltransferase (EC 2.1.2.1). Genes: glyA (DM194_03225, A0A2U9S698)
  (6R)-5,10-methylene-5,6,7,8-tetrahydrofolate + glycine + H2O = (6S)-5,6,7,8-tetrahydrofolate + L-serine [RHEA:15481]
